DNA replication in Legionella jordanis

Class: Genetic information processing. Proteins placed by automatic annotation (unreviewed entries).

Member: ribonucleoside-diphosphate reductase (EC 1.17.4.1). Genes: rir1 (Ljor_0793, A0A0W0V8M6), Ljor_0794 (A0A0W0V8T5)
  a 2'-deoxyribonucleoside 5'-diphosphate + [thioredoxin]-disulfide + H2O = a ribonucleoside 5'-diphosphate + [thioredoxin]-dithiol [RHEA:23252]
